One subsystem of Gut microbiome atlas model msp_0496, a genome-scale metabolic model of unclassified Lachnospiraceae (metagenomic species pangenome msp_0496): 9 reactions.
The model file names no subsystems; reactions are grouped by the subsystem or pathway that their identifiers have in BiGG, VMH, KEGG or MetaCyc, so a group may be only a fragment of its pathway.

- 2-Oxoglutarate + L-Tyrosine ⇌ L-Glutamate + p-hydroxyphenylpyruvate in the cytosol. L-Tyrosine:2-oxoglutarate aminotransferase (EC 2.6.1.1, 2.6.1.1, 2.6.1.9, 2.6.1.5, 2.6.1.57, 2.6.1.9), no gene assigned.
- ATP + CoA + H+ + Succinylbenzoate → PPi + AMP + Succinylbenzoyl-CoA in the cytosol. O-Succinylbenzoate:CoA ligase (AMP-forming) (EC 6.2.1.26), no gene assigned.
- H+ + 3-Octaprenyl-4-hydroxybenzoate → CO2 + 2-Octaprenylphenol in the cytosol. Octaprenyl-hydroxybenzoate decarboxylase (EC 4.1.1.-), no gene assigned.
- S-Adenosyl-L-methionine + 2-Octaprenyl-6-methoxy-1,4-benzoquinone → S-Adenosyl-homocysteine + H+ + 2-Octaprenyl-3-methyl-6-methoxy-1,4-benzoquinone in the cytosol. rxn03397 (EC 2.1.1.-), no gene assigned.
- S-Adenosyl-L-methionine + Demethylphylloquinone → S-Adenosyl-homocysteine + H+ + Vitamin K1 in the cytosol. rxn04674 (EC 2.1.1.-), no gene assigned.
- S-Adenosyl-L-methionine + H+ + 2dmmq7 → S-Adenosyl-homocysteine + mql7 in the cytosol. s-adenosylmethione:2-demethylmenaquinol methyltransferase (EC 2.1.1.-), no gene assigned.
- CO2 + 2-Polyprenylphenol ⇌ H+ + 4-Hydroxy-3-polyprenylbenzoate in the cytosol. rxn11642 (EC 4.1.1.-), no gene assigned.
- 2-Oxoglutarate + H+ + Isochorismate → CO2 + 2-Succinyl-5-enolpyruvyl-6-hydroxy-3-cyclohexene-1-carboxylate in the cytosol. 2-succinyl-5-enolpyruvyl-6-hydroxy-3-cyclohexene-1-carboxylate (EC 2.2.1.9), no gene assigned.
- 2-Succinyl-5-enolpyruvyl-6-hydroxy-3-cyclohexene-1-carboxylate → Pyruvate + SHCHC in the cytosol. 2-succinyl-6-hydroxy-2,4-cyclohexadiene-1-carboxylate synthase (EC 4.2.99.20), no gene assigned.

Subsystem: Ubiquinone and other terpenoid-quinone biosynthesis